Cysteine and methionine metabolism in Escherichia marmotae
Subsystem of 1499973.35 (emmamglass/ProbioticsAndWomensHealth), a genome-scale metabolic model of Escherichia marmotae. It holds 34 reactions and 44 genes.
The model file names no subsystems; reactions are grouped by the subsystem or pathway that their identifiers have in BiGG, VMH, KEGG or MetaCyc, so a group may be only a fragment of its pathway.
Identifiers like rox:BV494_04985 are KEGG genes, often of other species, which seem to stand in for this genome's matching genes.

1. Serine Acetyltransferase, EC 2.3.1.30
   L-Serine + Acetyl-CoA <-> CoA + O-Acetyl-L-serine  (cytosol)
   Genes: rox:BV494_04985 or ema:C1192_17595 or xyk:GT347_19510

2. Cysteine Synthase, EC 2.5.1.47, 2.5.1.65
   H2S + O-Acetyl-L-serine -> Acetate + L-Cysteine  (cytosol)
   Genes: pfla:Pflav_073950 or eco:b2414

3. O3-Acetyl-L-serine acetate-lyase (adding hydrogen sulfide), EC 2.5.1.47, 2.5.1.48
   H2S2O3 + O-Acetyl-L-serine <-> S-sulfocysteine + Acetate + H+  (cytosol)
   Genes: ema:C1192_23315

4. L-Cysteine Hydrogen-Sulfide-Lyase (Deaminating; Pyruvate-Forming), EC 4.1.99.1, 4.4.1.1, 4.4.1.28
   H2O + L-Cysteine -> NH3 + Pyruvate + H+ + H2S  (cytosol)
   Genes: mja:MJ_1025 or ema:C1192_04145 or ema:C1192_20470 or tta:Theth_1508

5. L-Cystine L-Cysteine-Lyase (Deaminating), EC 4.4.1.1, 4.4.1.8
   L-Cystine + H2O <-> Thiocysteine + NH3 + Pyruvate  (cytosol)
   Genes: ema:C1192_04145 or ema:C1192_20470 or tta:Theth_1508

6. 3-Mercaptopyruvate:cyanide sulfurtransferase, EC 2.8.1.2
   Mercaptopyruvate + Sulfite <-> Pyruvate + H2S2O3  (cytosol)
   Genes: ema:C1192_22895 or ipo:Ilyop_2771 or frc:KX01_414

7. O-Acetyl-L-Homoserine:Hydrogen Sulfide S-(3-Amino-3-Carboxypropyl)Transferase, EC 2.5.1.49, 4.2.99.10
   H2S + O-Acetyl-L-homoserine -> Homocysteine + Acetate  (cytosol)
   Genes: mgy:MGMSRv2__0393

8. 5-Methyltetrahydrofolate:L-homocysteine S-methyltransferase, EC 2.1.1.13
   5-Methyltetrahydrofolate + Homocysteine <-> L-Methionine + Tetrahydrofolate  (cytosol)
   Genes: ema:C1192_18375 or daa:AKL17_2636

9. 2-keto-4-methylthiobutyrate transamination, EC 2.6.1.5, 2.6.1.57
   4-methylthio 2-oxobutyrate + L-Glutamate <-> 2-Oxoglutarate + L-Methionine  (cytosol)
   Genes: ema:C1192_18615

10. L-Cysteate:2-oxoglutarate aminotransferase, EC 2.6.1.1
   2-Oxoglutarate + L-Cysteate <-> L-Glutamate + 3-Sulfopyruvate  (cytosol)
   Genes: ema:C1192_07570

11. 3-Sulfino-L-Alanine:2-Oxoglutarate Aminotransferase, EC 2.6.1.1
   2-Oxoglutarate + 3-Sulfinoalanine <-> 3-Sulfinopyruvate + L-Glutamate  (cytosol)
   Genes: ema:C1192_07570

12. CGT, EC 2.6.1.1, 2.6.1.3
   L-Glutamate + Mercaptopyruvate <-> 2-Oxoglutarate + L-Cysteine  (cytosol)
   Genes: ema:C1192_07570

13. O-Acetyl-L-Homoserine Succinate-Lyase (Adding Cysteine), EC 2.5.1.48
   L-Cysteine + O-Acetyl-L-homoserine -> Acetate + H+ + Cystathionine  (cytosol)
   Genes: ema:C1192_17935

14. O-Succinylhomoserine (Thiol)-Lyase, EC 2.5.1.48, 4.2.99.9
   L-Cysteine + O-Succinyl-L-homoserine -> Succinate + H+ + (2R)-2-azaniumyl-4-{[(2R)-2-azaniumyl-2-carboxylatoethyl]sulfanyl}butanoate  (cytosol)
   Genes: ema:C1192_17935

15. Beta-cystathionase, EC 4.4.1.8
   (2R)-2-azaniumyl-4-{[(2R)-2-azaniumyl-2-carboxylatoethyl]sulfanyl}butanoate + H2O -> NH3 + Pyruvate + Homocysteine  (cytosol)
   Genes: ema:C1192_04145 or ema:C1192_20470 or tta:Theth_1508

16. 5-Methyltetrahydropteroyltriglutamate---Homocysteine S-Methyltransferase, EC 2.1.1.14
   Homocysteine + 5-Methyltetrahydropteroyltri-L-glutamate -> L-Methionine + Tetrahydropteroyltri-L-glutamate  (cytosol)
   Genes: ema:C1192_16400

17. L-methionine:oxidized-thioredoxin S-oxidoreductase, EC 1.8.4.13, 1.8.4.14
   H2O + L-Methionine + trdox <-> L-Methionine S-oxide + trdrd  (cytosol)
   Genes: eoi:ECO111_2340

18. L-Methionine methanethiol-lyase (deaminating), EC 4.4.1.11
   H2O + L-Methionine -> MTTL + NH3 + 2-Oxobutyrate  (cytosol)
   Genes: cbi:CLJ_B0032

19. Methionine Adenosyltransferase, EC 2.5.1.6
   H2O + ATP + L-Methionine -> Phosphate + PPi + S-Adenosyl-L-methionine + H+  (cytosol)
   Genes: ema:C1192_20850

20. DNA (cytosine-5-)-methyltransferase, EC 2.1.1.37
   DNA cytosine + S-Adenosyl-L-methionine <-> DNA 5-methylcytosine + S-Adenosyl-homocysteine + H+  (cytosol)
   Genes: sgq:SGLAD_v1c04160 or ekb:BFV64_02380 or amij:EQM06_00700 or dsw:QR90_05065 or pdis:D8B20_10220 or mho:MHO_0360 or ema:C1192_02085 or dit:C3V38_08255 or echg:FY206_05140

21. S-Adenosyl-L-homocysteine homocysteinylribohydrolase, EC 3.2.2.9
   S-Adenosyl-homocysteine + H2O <-> S-Ribosylhomocysteine + Adenine  (cytosol)
   Genes: ema:C1192_12145

22. 5'-methylthioadenosine nucleosidase, EC 3.2.2.16, 3.2.2.9
   5-Methylthioadenosine + H2O <-> 5-Methylthio-D-ribose + Adenine  (cytosol)
   Genes: ema:C1192_12145

23. S-(5-deoxy-D-ribos-5-yl)-L-homocysteine homocysteine-lyase[(4S)-4,5-dihydroxypentan-2,3-dione-forming], EC 4.4.1.21
   S-Ribosylhomocysteine -> N-(3-Oxododecanoyl)homoserine lactone + Homocysteine  (cytosol)
   Genes: ema:C1192_22215

24. Adenosylmethionine Decarboxylase, EC 4.1.1.50
   S-Adenosyl-L-methionine + H+ -> S-Adenosylmethioninamine + CO2  (cytosol)
   Genes: ema:C1192_12360

25. Putrescine Aminopropyltransferase, EC 2.5.1.16
   Putrescine + S-Adenosylmethioninamine <-> H+ + 5-Methylthioadenosine + Spermidine  (cytosol)
   Genes: ema:C1192_12355

26. S-Adenosylmethioninamine:Spermidine 3-Aminopropyltransferase, EC 2.5.1.16, 2.5.1.22
   Spermine + H+ + 5-Methylthioadenosine <-> Spermidine + S-Adenosylmethioninamine  (cytosol)
   Genes: ema:C1192_12355

27. (R)-2-hydroxyacid:NAD+ oxidoreductase, EC 1.1.1.272, 1.1.1.337
   (2R)-3-Sulfolactate + NAD <-> 3-Sulfopyruvate + NADH + H+  (cytosol)
   Genes: ema:C1192_14070

28. L-Serine hydro-lyase (deaminating), EC 4.3.1.17
   L-Serine <-> Dehydroalanine + H2O  (cytosol)
   Genes: ema:C1192_19930 or ema:C1192_03255 or ecoo:ECRM13514_3660

29. 5-Methylthio-5-deoxy-D-ribose-1-phosphate ketol-isomerase, EC 5.3.1.23
   methylthioribose-1-phosphate <-> methylthioribulose-1-phosphate  (cytosol)
   Genes: sali:L593_07800

30. 3-Mercaptolactate:NAD+ oxidoreductase, EC 1.1.1.27
   3-Mercaptolactate + NAD <-> NADH + H+ + Mercaptopyruvate  (cytosol)
   Genes: bpe:BP0379

31. D-Cysteine Desulfhydrase, EC 4.4.1.15
   D-Cysteine + H2O -> NH3 + Pyruvate + H+ + H2S  (cytosol)
   Genes: ema:C1192_02300

32. Homoserine O-Succinyltransferase, EC 2.3.1.46
   Succinyl-CoA + L-Homoserine -> CoA + O-Succinyl-L-homoserine  (cytosol)
   Genes: ema:C1192_18350

33. METBALT-RXN, EC 2.5.1.48, 4.3.1.-
   O-Succinyl-L-homoserine + H2O -> NH3 + Succinate + H+ + 2-Oxobutyrate  (cytosol)
   Genes: ema:C1192_17935

34. Acetyl-CoA:L-homoserine O-acetyltransferase, EC 2.3.1.31
   Acetyl-CoA + L-Homoserine -> CoA + O-Acetyl-L-homoserine  (cytosol)
   Genes: ema:C1192_18350

Genes: ema:C1192_12145, mgy:MGMSRv2__0393, rox:BV494_04985, ema:C1192_17595, xyk:GT347_19510, mja:MJ_1025, ema:C1192_04145, ema:C1192_20470, tta:Theth_1508, ema:C1192_14070, ema:C1192_18375, daa:AKL17_2636, sgq:SGLAD_v1c04160, ekb:BFV64_02380, amij:EQM06_00700, dsw:QR90_05065, pdis:D8B20_10220, mho:MHO_0360, ema:C1192_02085, dit:C3V38_08255, echg:FY206_05140, ema:C1192_22895, ipo:Ilyop_2771, frc:KX01_414, ema:C1192_22215, ema:C1192_16400, ema:C1192_17935, ema:C1192_07570, ema:C1192_18615, eoi:ECO111_2340, ema:C1192_12360, ema:C1192_19930, ema:C1192_03255, ecoo:ECRM13514_3660, sali:L593_07800, bpe:BP0379, pfla:Pflav_073950, eco:b2414, ema:C1192_23315, cbi:CLJ_B0032, ema:C1192_20850, ema:C1192_02300, ema:C1192_18350, ema:C1192_12355